methylglyoxal degradation IX

Organism: Amaranthus hypochondriacus
Source: AhypochondriacusCyc enzyme list, placed on PMN pathways by enzyme name (computationally predicted pathway/genome database)

Reaction steps:
1. (R)-lactate + H+ => methylglyoxal + H2O (EC 4.2.1.130; GLYOXIII-RXN)
   enzyme: glyoxalase, encoded by AH002308, AH008020

Genes (2): AH002308, AH008020

Identifier: PWY-8458
Pathway class: Methylglyoxal Detoxification
Linked pathways: methylglyoxal -> L-threonine degradation III (to methylglyoxal)
Evidence in the reference record: experimental
